Dimethylallyl diphosphate biosynthesis in Eikenella corrodens CC92I

Class: Isoprenoid biosynthesis. Proteins placed by automatic annotation (unreviewed entries).

Sub-pathway: dimethylallyl diphosphate from (2E)-4-hydroxy-3-methylbutenyl diphosphate
Step 1 of 1: 4-hydroxy-3-methylbut-2-enyl diphosphate reductase (EC 1.17.7.4). Genes: ispH (HMPREF1177_01157, V7ICK1)
  dimethylallyl diphosphate + 2 oxidized [2Fe-2S]-[ferredoxin] + H2O = (2E)-4-hydroxy-3-methylbut-2-enyl diphosphate + 2 reduced [2Fe-2S]-[ferredoxin] + 2 H(+) [RHEA:24825]
  isopentenyl diphosphate + 2 oxidized [2Fe-2S]-[ferredoxin] + H2O = (2E)-4-hydroxy-3-methylbut-2-enyl diphosphate + 2 reduced [2Fe-2S]-[ferredoxin] + 2 H(+) [RHEA:24488]
